Organism: Candidatus Accumulibacter aalborgensis. Proteins placed by automatic annotation (unreviewed entries).

Sub-pathway: 7,8-dihydrofolate from 2-amino-4-hydroxy-6-hydroxymethyl-7,8-dihydropteridine diphosphate and 4-aminobenzoate
Step 2 of 2: tetrahydrofolate synthase (EC 6.3.2.17); dihydrofolate synthase (EC 6.3.2.12). Genes: folC (ACCAA_350031, A0A1A8XN53)
  (6S)-5,6,7,8-tetrahydrofolyl-(gamma-L-Glu)(n) + L-glutamate + ATP = (6S)-5,6,7,8-tetrahydrofolyl-(gamma-L-Glu)(n+1) + ADP + phosphate + H(+) [RHEA:10580]
  7,8-dihydropteroate + L-glutamate + ATP = 7,8-dihydrofolate + ADP + phosphate + H(+) [RHEA:23584]
  (6R)-5,10-methylenetetrahydrofolyl-(gamma-L-Glu)(n) + L-glutamate + ATP = (6R)-5,10-methylenetetrahydrofolyl-(gamma-L-Glu)(n+1) + ADP + phosphate + H(+) [RHEA:51912]
  10-formyltetrahydrofolyl-(gamma-L-Glu)(n) + L-glutamate + ATP = 10-formyltetrahydrofolyl-(gamma-L-Glu)(n+1) + ADP + phosphate + H(+) [RHEA:51904]

Sub-pathway: 5,6,7,8-tetrahydrofolate from 7,8-dihydrofolate
Step 1 of 1: dihydrofolate reductase (EC 1.5.1.3). Genes: dhfrIII (ACCAA_360029, A0A1A8XNX5)
  (6S)-5,6,7,8-tetrahydrofolate + NADP(+) = 7,8-dihydrofolate + NADPH + H(+) [RHEA:15009]

Not placed at a step:
Other members. Genes: folK (ACCAA_770024, A0A1A8Y0D5)

Pathway: tetrahydrofolate biosynthesis (cofactor biosynthesis) in Candidatus Accumulibacter aalborgensis.
